Carbohydrate-active enzymes of one genome, by CAZy family (locus or protein name [GenBank protein]).
Glycoside Hydrolases (GH) in 52 proteins; GlycosylTransferases (GT) in 51 proteins; Polysaccharide Lyases (PL) in 1 proteins; Carbohydrate Esterases (CE) in 4 proteins; Carbohydrate-Binding Modules (CBM) in 6 proteins

GH1
  FY145_23235 [UXS81076.1]
GH2
  FY145_05935 [UXS77738.1]
  FY145_11800 [UXS78810.1]
GH3
  FY145_06770 (NagZ) [UXS77891.1]
GH4
  FY145_24095 [UXS81239.1]
  FY145_24070 [UXS81234.1]
GH8
  FY145_16270 [UXS79802.1]
GH10
  FY145_10715 [UXS78607.1]
GH13
  FY145_09965 [UXS78475.1]
  FY145_27985 [UXS82045.1]
  FY145_26860 [UXS81836.1]
  FY145_01490 [UXS79361.1]
  FY145_25350 [UXS81553.1]
  FY145_19505 (AmyA) [UXS80412.1]
GH16
  FY145_17880 [UXS80109.1]
  FY145_20205 [UXS80532.1]
GH19
  FY145_03265 [UXS77238.1]
GH20
  FY145_11905 [UXS78830.1]
GH23
  FY145_10420 [UXS78555.1]
  FY145_03605 [UXS77301.1]
  FY145_09085 [UXS78316.1]
  FY145_09060 [UXS78311.1]
  FY145_15225 [UXS79600.1]
GH24
  FY145_17260 [UXS79992.1]
GH25
  FY145_09100 [UXS78319.1]
  FY145_14200 [UXS79262.1]
GH26
  FY145_16295 [UXS79807.1]
GH28
  FY145_15425 [UXS79640.1]
  FY145_23615 [UXS81148.1]
GH31
  FY145_16170 [UXS79782.1]
GH32
  FY145_03220 [UXS77231.1]
GH33
  FY145_18990 [UXS80315.1]
GH51
  FY145_15305 [UXS79616.1]
GH88
  FY145_19090 [UXS80333.1]
GH102
  FY145_13140 [UXS79066.1]
GH103
  FY145_09105 [UXS78320.1]
  FY145_18725 [UXS80268.1]
  FY145_13545 [UXS79140.1]
  FY145_11350 [UXS78728.1]
GH105
  FY145_15420 [UXS79639.1]
  FY145_23620 [UXS81149.1]
GH154
  FY145_19110 [UXS80337.1]
  FY145_15325 [UXS79620.1]
GHnc
  FY145_11120 [UXS78684.1]
  FY145_01380 [UXS76886.1]
  FY145_17820 [UXS80097.1]
  FY145_24955 [UXS81488.1]
  FY145_26995 [UXS81857.1]
GT1
  FY145_11875 [UXS78824.1]
  FY145_11885 [UXS78826.1]
GT2
  FY145_10725 [UXS78609.1]
  FY145_00655 [UXS76759.1]
  FY145_09580 [UXS78405.1]
  FY145_10720 [UXS78608.1]
  FY145_20195 [UXS80530.1]
  FY145_16305 [UXS79809.1]
  FY145_19790 [UXS80454.1]
  FY145_20190 [UXS80529.1]
  FY145_20230 [UXS80536.1]
  FY145_20185 [UXS80528.1]
  FY145_20220 [UXS80534.1]
  FY145_16280 (BcsA) [UXS79804.1]
  FY145_23735 [UXS81172.1]
  FY145_23780 [UXS81181.1]
GT4
  FY145_04600 [UXS77488.1]
  FY145_09410 [UXS78376.1]
  FY145_01800 [UXS76966.1]
  FY145_09975 [UXS78477.1]
  FY145_17815 [UXS80096.1]
  FY145_17860 [UXS80105.1]
  FY145_17800 [UXS80094.1]
  FY145_23730 [UXS81171.1]
  FY145_16100 [UXS79769.1]
  FY145_17850 [UXS80103.1]
  FY145_11880 [UXS78825.1]
  FY145_11840 [UXS78818.1]
  FY145_17855 [UXS80104.1]
GT4+GT4
  FY145_23770 [UXS81179.1]
GT5
  FY145_20310 (GlgA) [UXS80550.1]
GT19
  FY145_05350 (LpxB) [UXS77627.1]
GT21
  FY145_07680 [UXS79417.1]
GT25
  FY145_08840 [UXS79429.1]
GT26
  FY145_10735 [UXS79464.1]
GT28
  FY145_08995 (MurG) [UXS78299.1]
GT30
  FY145_01990 [UXS77002.1]
GT32
  FY145_02720 [UXS77133.1]
GT35
  FY145_20325 [UXS81386.1]
GT41
  FY145_19785 [UXS80453.1]
GT51
  FY145_03165 [UXS77221.1]
  FY145_05120 [UXS77583.1]
  FY145_12530 (MtgA) [UXS79475.1]
  FY145_13605 [UXS79151.1]
  FY145_18295 (PbpC) [UXS80189.1]
GT84+GH189+GH94
  FY145_12580 [UXS78958.1]
GT119
  FY145_09000 (FtsW) [UXS78300.1]
GT121
  FY145_00670 [UXS76761.1]
GTnc
  FY145_01455 (fragment) [UXS76901.1]
  FY145_02125 [UXS77026.1]
  FY145_20200 [UXS80531.1]
PL33
  FY145_19075 [UXS80330.1]
CE4
  FY145_10975 [UXS78656.1]
  FY145_10125 (PuuE) [UXS79450.1]
CE9
  FY145_11965 (NagA) [UXS78842.1]
CE11
  FY145_08950 [UXS78292.1]
CBM48+GH13
  FY145_20320 (GlgB) [UXS80552.1]
  FY145_20300 (GlgX) [UXS80548.1]
CBM50
  FY145_03805 [UXS77341.1]
  FY145_13275 (LysM) [UXS79092.1]
  FY145_18685 [UXS80261.1]
CBM50+CBM50
  FY145_06725 [UXS77883.1]

The entry described above is Agrobacterium tumefaciens Sut001.